A KEGG organism pathway
Organism: Epilithonimonas zeae (Prokaryotes > Bacteria > Bacteroidota > Epilithonimonas)
The steps and any description are KEGG's general ones. This genome's genes are matched to them by orthology.

Reactions
  3-Oxo-OPC8-CoA => OPC6-CoA. OPC6-CoA + Acetyl-CoA <=> CoA + 3-Oxo-OPC8-CoA (R07891, EC 2.3.1.16). Catalysed by acetyl-CoA acyltransferase: KI430_03990.
  3-Oxo-OPC6-CoA => OPC4-CoA. OPC4-CoA + Acetyl-CoA <=> CoA + 3-Oxo-OPC6-CoA (R07895, EC 2.3.1.16). Catalysed by acetyl-CoA acyltransferase: KI430_03990.
  3-Oxo-OPC4-CoA => (+)-7-Isojasmonic acid CoA. (+)-7-Isojasmonic acid CoA + Acetyl-CoA <=> CoA + 3-Oxo-OPC4-CoA (R07899, EC 2.3.1.16). Catalysed by acetyl-CoA acyltransferase: KI430_03990.

Name of this pathway: alpha-Linolenic acid metabolism - Epilithonimonas zeae
KEGG pathway eze00592
Class: Metabolism > Lipid metabolism
